A KEGG organism pathway
Organism: Antechinus flavipes (yellow-footed antechinus) (Eukaryotes > Animals > Mammals > other Metatheria)
Projected from a reference pathway through KEGG orthologs, so not all of it need apply to this organism.

Genes:
  ADA (127548864): adenosine deaminase [K01488; EC 3.5.4.4]
  CD40 (127550777): tumor necrosis factor receptor superfamily member 5 isoform X1 [K03160]
  CD40LG (127542334): CD40 ligand [K03161]
  UNG (127545593): uracil-DNA glycosylase [K03648; EC 3.2.2.27]
  IL2RG (127542639): cytokine receptor common subunit gamma [K05070]
  IL7R (127556557): interleukin-7 receptor subunit alpha [K05072]
  TNFRSF13B (127563177): tumor necrosis factor receptor superfamily member 13B [K05150]
  TAP1 (127561620): ATP-binding cassette, subfamily B (MDR/TAP), member 2 [K05653; EC 7.4.2.14]
  TAP2 (127561621): ATP-binding cassette, subfamily B (MDR/TAP), member 3 [K05654; EC 7.4.2.14]
  LCK (127555504): tyrosine-protein kinase Lck [K05856; EC 2.7.10.2]
  CD4 (127564449): T-cell surface glycoprotein CD4 isoform X1 [K06454]
  CD8A (127547467): T-cell surface glycoprotein CD8 alpha chain isoform X1 [K06458]
  CD8B (127547469): T-cell surface glycoprotein CD8 beta chain [K06459]
  CD19 (127555832): B-lymphocyte antigen CD19 isoform X1 [K06465]
  PTPRC (127562753): receptor-type tyrosine-protein phosphatase C isoform X1 [K06478; EC 3.1.3.48]
  CD79A (127556401): B-cell antigen receptor complex-associated protein alpha chain isoform X1 [K06506]
  ICOS (127553205): inducible T-cell costimulator [K06713]
  IKBKG (127542289): NF-kappa-B essential modulator isoform X1 [K07210]
  127545311: tyrosine-protein kinase ZAP-70 [K07360; EC 2.7.10.2]
  BTK (127542490): tyrosine-protein kinase BTK [K07370; EC 2.7.10.2]
  BLNK (127551733): B-cell linker protein [K07371]
  CIITA (127539258): MHC class II transactivator [K08060; EC 2.7.11.1]
  RFX5 (127559076): DNA-binding protein RFX5 isoform X1 [K08061]
  RFXANK (127544991): regulatory factor X-associated ankyrin-containing protein [K08062]
  RFXAP (127555244): regulatory factor X-associated protein [K08063]
  AIRE (127561690): autoimmune regulator [K10603]
  RAG1 (127540818): V(D)J recombination-activating protein 1 [K10628; EC 2.3.2.27]
  DCLRE1C (127564118): protein artemis isoform X1 [K10887; EC 3.1.-.-]
  RAG2 (127539683): recombination-activating protein 2 [K10988]
  AICDA (127564395): activation-induced cytidine deaminase [K10989; EC 3.5.4.38]
  JAK3 (127545236): tyrosine-protein kinase JAK3 [K11218; EC 2.7.10.2]
  ORAI1 (127545441): calcium release-activated calcium channel protein 1 [K16056]

Name of this pathway: Primary immunodeficiency - Antechinus flavipes (yellow-footed antechinus)
KEGG pathway afz05340
Class: Human Diseases > Immune disease

Primary immunodeficiencies (PIs) are a heterogeneous group of disorders, which affect cellular and humoral immunity or non-specific host defense mechanisms mediated by complement proteins, and cells such as phagocytes and natural killer (NK) cells. These disorders of the immune system cause increased susceptibility to infection, autoimmune disease, and malignancy. Most of PIs are due to genetic defects that affect cell maturation or function at different levels during hematopoiesis. Disruption of the cellular immunity is observed in patients with defects in T cells or both T and B cells. These cellular immunodeficiencies comprise 20% of all PIs. Disorders of humoral immunity affect B-cell differentiation and antibody production. They account for 70% of all PIs.
